L-valine biosynthesis in Klenkia soli

Class: Amino-acid biosynthesis. Proteins placed by automatic annotation (unreviewed entries).

Sub-pathway: L-valine from pyruvate
Step 1 of 4: acetolactate synthase (EC 2.2.1.6). Genes: SAMN05660199_01590 (A0A1H0HVY1), SAMN05660199_01591 (A0A1H0HWQ7)
  2 pyruvate + H(+) = (2S)-2-acetolactate + CO2 [RHEA:25249]
Step 2 of 4: ketol-acid reductoisomerase (NADP(+)) (EC 1.1.1.86); ketol-acid reductoisomerase [NAD(P)(+)] (EC 1.1.1.383). Genes: ilvC (SAMN05660199_01592, A0A1H0HW03)
  (2R)-2,3-dihydroxy-3-methylbutanoate + NADP(+) = (2S)-2-acetolactate + NADPH + H(+) [RHEA:22068]
  (2R,3R)-2,3-dihydroxy-3-methylpentanoate + NADP(+) = (S)-2-ethyl-2-hydroxy-3-oxobutanoate + NADPH + H(+) [RHEA:13493]
Step 3 of 4: dihydroxy-acid dehydratase (EC 4.2.1.9). Genes: ilvD (SAMN05660199_01588, A0A1H0HVN6)
  (2R)-2,3-dihydroxy-3-methylbutanoate = 3-methyl-2-oxobutanoate + H2O [RHEA:24809]
  (2R,3R)-2,3-dihydroxy-3-methylpentanoate = (S)-3-methyl-2-oxopentanoate + H2O [RHEA:27694]
Step 3 of 4: dihydroxy-acid dehydratase (EC 4.2.1.9). Genes: ilvD (SAMN05660199_02994, A0A1H0P7G3)
  (2R,3R)-2,3-dihydroxy-3-methylpentanoate = (S)-3-methyl-2-oxopentanoate + H2O [RHEA:27694]
  (2R)-2,3-dihydroxy-3-methylbutanoate = 3-methyl-2-oxobutanoate + H2O [RHEA:24809]
Step 4 of 4: branched-chain-amino-acid transaminase (EC 2.6.1.42). Genes: SAMN05660199_01707 (A0A1H0I788)
  L-leucine + 2-oxoglutarate = 4-methyl-2-oxopentanoate + L-glutamate [RHEA:18321]
  L-isoleucine + 2-oxoglutarate = (S)-3-methyl-2-oxopentanoate + L-glutamate [RHEA:24801]
  L-valine + 2-oxoglutarate = 3-methyl-2-oxobutanoate + L-glutamate [RHEA:24813]
